Pathway: Histidine metabolism - Frigoriglobus tundricola
KEGG pathway ftj00340
Organism: Frigoriglobus tundricola (Prokaryotes > Bacteria > Planctomycetota > Frigoriglobus)
The steps and any description are KEGG's general ones. This genome's genes are matched to them by orthology.
Class: Metabolism > Amino acid metabolism

[Histidine degradation, histidine => N-formiminoglutamate => glutamate (module M00045, complete in this genome)]
1) L-Histidine => Urocanate. L-Histidine <=> Urocanate + Ammonia (R01168, EC 4.3.1.3). Catalysed by histidine ammonia-lyase: FTUN_2550.
2) Urocanate => 4-Imidazolone-5-propanoate. 4-Imidazolone-5-propanoate <=> Urocanate + H2O (R02914, EC 4.2.1.49). Catalysed by urocanate hydratase: FTUN_1353.
3) 4-Imidazolone-5-propanoate => N-Formimino-L-glutamate. 4-Imidazolone-5-propanoate + H2O <=> N-Formimino-L-glutamate (R02288, EC 3.5.2.7). Catalysed by imidazolonepropionase: FTUN_1355.
4) N-Formimino-L-glutamate => N-Formyl-L-glutamate. Reaction R02286. No gene is listed for this step.
5) N-Formyl-L-glutamate => L-Glutamate. Reaction R00525. No gene is listed for this step.
- Alternative to steps 4-5: N-Formimino-L-glutamate => L-Glutamate. N-Formimino-L-glutamate + H2O <=> L-Glutamate + Formamide (R02285, EC 3.5.3.8). Catalysed by formiminoglutamase: FTUN_1354.

[Histidine biosynthesis, PRPP => histidine (module M00026, partly present)]
1) 5-Phospho-alpha-D-ribose 1-diphosphate <=> 1-(5-Phospho-D-ribosyl)-ATP. 1-(5-Phospho-D-ribosyl)-ATP + Diphosphate <=> ATP + 5-Phospho-alpha-D-ribose 1-diphosphate (R01071, EC 2.4.2.17). Catalysed by ATP phosphoribosyltransferase: FTUN_4734.
2) 1-(5-Phospho-D-ribosyl)-ATP => Phosphoribosyl-AMP. Reaction R04035. No gene is listed for this step.
3) Phosphoribosyl-AMP => 5-(5-Phospho-D-ribosylaminoformimino)-1-(5-phosphoribosyl)-imidazole-4-carboxamide. Phosphoribosyl-AMP + H2O <=> 5-(5-Phospho-D-ribosylaminoformimino)-1-(5-phosphoribosyl)-imidazole-4-carboxamide (R04037, EC 3.5.4.19). Catalysed by phosphoribosyl-AMP cyclohydrolase: FTUN_3209.
4) 5-(5-Phospho-D-ribosylaminoformimino)-1-(5-phosphoribosyl)-imidazole-4-carboxamide <=> N-(5'-Phospho-D-1'-ribulosylformimino)-5-amino-1-(5''-phospho-D-ribosyl)-4-imidazolecarboxamide (R04640, EC 5.3.1.16). Catalysed by phosphoribosylformimino-5-aminoimidazole carboxamide ribotide isomerase: FTUN_6656, FTUN_1017.
5) N-(5'-Phospho-D-1'-ribulosylformimino)-5-amino-1-(5''-phospho-D-ribosyl)-4-imidazolecarboxamide => D-erythro-1-(Imidazol-4-yl)glycerol 3-phosphate. N-(5'-Phospho-D-1'-ribulosylformimino)-5-amino-1-(5''-phospho-D-ribosyl)-4-imidazolecarboxamide + L-Glutamine <=> D-erythro-1-(Imidazol-4-yl)glycerol 3-phosphate + 1-(5'-Phosphoribosyl)-5-amino-4-imidazolecarboxamide + L-Glutamate (R04558, EC 4.3.2.10). Catalysed by imidazole glycerol-phosphate synthase subunit HisF: FTUN_0830; imidazole glycerol-phosphate synthase subunit HisH: FTUN_6768.
6) D-erythro-1-(Imidazol-4-yl)glycerol 3-phosphate => 3-(Imidazol-4-yl)-2-oxopropyl phosphate. D-erythro-1-(Imidazol-4-yl)glycerol 3-phosphate <=> 3-(Imidazol-4-yl)-2-oxopropyl phosphate + H2O (R03457, EC 4.2.1.19). Catalysed by imidazoleglycerol-phosphate dehydratase: FTUN_7710.
7) 3-(Imidazol-4-yl)-2-oxopropyl phosphate <=> L-Histidinol phosphate. L-Histidinol phosphate + 2-Oxoglutarate <=> 3-(Imidazol-4-yl)-2-oxopropyl phosphate + L-Glutamate (R03243, EC 2.6.1.9). Catalysed by histidinol-phosphate aminotransferase: FTUN_8328, FTUN_8498.
8) L-Histidinol phosphate => L-Histidinol. L-Histidinol phosphate + H2O <=> L-Histidinol + Orthophosphate (R03013, EC 3.1.3.15). Catalysed by histidinol-phosphatase: FTUN_8585.
9) L-Histidinol => L-Histidinal. L-Histidinol + NAD+ <=> L-Histidinal + NADH + H+ (R03012, EC 1.1.1.23). Catalysed by histidinol dehydrogenase: FTUN_8327.
10) L-Histidinal => L-Histidine. L-Histidinal + H2O + NAD+ <=> L-Histidine + NADH + H+ (R01163, EC 1.1.1.23). Catalysed by histidinol dehydrogenase: FTUN_8327.

[Further reactions]
- L-Histidine => Hercynine. L-Histidine + 3 S-Adenosyl-L-methionine + H+ <=> Hercynine + 3 S-Adenosyl-L-homocysteine (R01169, EC 2.1.1.44). Catalysed by L-histidine Nalpha-methyltransferase: FTUN_3078.
- Imidazole-4-acetaldehyde => Imidazole-4-acetate. Imidazole-4-acetaldehyde + NAD+ + H2O <=> Imidazole-4-acetate + NADH + H+ (R04065, EC 1.2.1.3). Catalysed by aldehyde dehydrogenase (NAD+): FTUN_5684, FTUN_2019.

[Modules complete in this genome]
- Histidine degradation, histidine => N-formiminoglutamate => glutamate (M00045)
